Organism: Advenella incenata. Proteins placed by automatic annotation (unreviewed entries).

Sub-pathway: 7,8-diaminononanoate from 8-amino-7-oxononanoate (SAM route)
Step 1 of 1: adenosylmethionine--8-amino-7-oxononanoate transaminase (EC 2.6.1.62). Genes: bioA (EV681_3661, A0A4V2FS46)
  (8S)-8-amino-7-oxononanoate + S-adenosyl-L-methionine = S-adenosyl-4-methylsulfanyl-2-oxobutanoate + (7R,8S)-7,8-diammoniononanoate [RHEA:16861]

Sub-pathway: biotin from 7,8-diaminononanoate
Step 1 of 2: dethiobiotin synthase (EC 6.3.3.3). Genes: bioD (EV681_3660, A0A4Q7VDK1)
  (7R,8S)-7,8-diammoniononanoate + CO2 + ATP = (4R,5S)-dethiobiotin + ADP + phosphate + 3 H(+) [RHEA:15805]
  (7R,8S)-8-amino-7-(carboxyamino)nonanoate + ATP = (4R,5S)-dethiobiotin + ADP + phosphate + H(+) [RHEA:63684]
Step 2 of 2: biotin synthase (EC 2.8.1.6). Genes: bioB (EV681_1329, A0A4Q7VSK6)
  (4R,5S)-dethiobiotin + (sulfur carrier)-SH + 2 reduced [2Fe-2S]-[ferredoxin] + 2 S-adenosyl-L-methionine = (sulfur carrier)-H + biotin + 2 5'-deoxyadenosine + 2 L-methionine + 2 oxidized [2Fe-2S]-[ferredoxin] [RHEA:22060]

Not placed at a step:
Member: malonyl-[acyl-carrier protein] O-methyltransferase (EC 2.1.1.197). Genes: bioC (EV681_0931, A0A4Q7VRS2)
  malonyl-[ACP] + S-adenosyl-L-methionine = malonyl-[ACP] methyl ester + S-adenosyl-L-homocysteine [RHEA:17105]

Pathway: biotin biosynthesis (cofactor biosynthesis) in Advenella incenata.
